Pathway: Terpenoid backbone biosynthesis - Dendrobates tinctorius (dyeing poison frog)
KEGG pathway dtc00900
Organism: Dendrobates tinctorius (dyeing poison frog) (Eukaryotes > Animals > Amphibians > Anura)
Projected from a reference pathway through KEGG orthologs, so not all of it need apply to this organism.
Class: Metabolism > Metabolism of terpenoids and polyketides

Terpenoids, also known as isoprenoids, are a large class of natural products consisting of isoprene (C5) units. There are two biosynthetic pathways, the mevalonate pathway and the non-mevalonate pathway or the MEP/DOXP pathway, for the terpenoid building blocks: isopentenyl diphosphate (IPP) and dimethylallyl diphosphate (DMAPP). The action of prenyltransferases then generates higher-order building blocks: geranyl diphosphate (GPP), farsenyl diphosphate (FPP), and geranylgeranyl diphosphate (GGPP), which are the precursors of monoterpenoids (C10), sesquiterpenoids (C15), and diterpenoids (C20), respectively. Condensation of these building blocks gives rise to the precursors of sterols (C30) and carotenoids (C40). The MEP/DOXP pathway is absent in higher animals and fungi, but in green plants the MEP/DOXP and mevalonate pathways co-exist in separate cellular compartments. The MEP/DOXP pathway, operating in the plastids, is responsible for the formation of essential oil monoterpenes and linalyl acetate, some sesquiterpenes, diterpenes, and carotenoids and phytol. The mevalonate pathway, operating in the cytosol, gives rise to triterpenes, sterols, and most sesquiterpenes.

C5 isoprenoid biosynthesis, mevalonate pathway (module M00095, complete in this genome)
1) Acetyl-CoA <=> Acetoacetyl-CoA. 2 Acetyl-CoA <=> CoA + Acetoacetyl-CoA (R00238, EC 2.3.1.9). Catalysed by acetyl-CoA C-acetyltransferase: ACAT2 (141063582), ACAT1 (141096422).
2) Acetoacetyl-CoA + Acetyl-CoA => (S)-3-Hydroxy-3-methylglutaryl-CoA. (S)-3-Hydroxy-3-methylglutaryl-CoA + CoA <=> Acetyl-CoA + H2O + Acetoacetyl-CoA (R01978, EC 2.3.3.10). Catalysed by hydroxymethylglutaryl-CoA synthase: HMGCS1 (141097204).
3) (S)-3-Hydroxy-3-methylglutaryl-CoA => (R)-Mevalonate. (R)-Mevalonate + CoA + 2 NADP+ <=> (S)-3-Hydroxy-3-methylglutaryl-CoA + 2 NADPH + 2 H+ (R02082, EC 1.1.1.34). Catalysed by hydroxymethylglutaryl-CoA reductase (NADPH): HMGCR (141097108).
4) (R)-Mevalonate => (R)-5-Phosphomevalonate. ATP + (R)-Mevalonate <=> ADP + (R)-5-Phosphomevalonate (R02245, EC 2.7.1.36). Catalysed by mevalonate kinase: MVK (141096172).
5) (R)-5-Phosphomevalonate => (R)-5-Diphosphomevalonate. ATP + (R)-5-Phosphomevalonate <=> ADP + (R)-5-Diphosphomevalonate (R03245, EC 2.7.4.2). Catalysed by phosphomevalonate kinase: PMVK (141055701).
6) (R)-5-Diphosphomevalonate => Isopentenyl diphosphate. ATP + (R)-5-Diphosphomevalonate <=> ADP + Orthophosphate + Isopentenyl diphosphate + CO2 (R01121, EC 4.1.1.33). Catalysed by diphosphomevalonate decarboxylase: MVD (141058737).
7) Isopentenyl diphosphate <=> Dimethylallyl diphosphate (R01123, EC 5.3.3.2). Catalysed by isopentenyl-diphosphate Delta-isomerase: 141095567.

C10-C20 isoprenoid biosynthesis, non-plant eukaryotes (module M00367, complete in this genome)
1) Dimethylallyl diphosphate + Isopentenyl diphosphate => Geranyl diphosphate. Dimethylallyl diphosphate + Isopentenyl diphosphate <=> Diphosphate + Geranyl diphosphate (R01658, EC 2.5.1.1). Catalysed by farnesyl diphosphate synthase: 141055666; geranylgeranyl diphosphate synthase, type III: GGPS1 (141072906).
2) Geranyl diphosphate + Isopentenyl diphosphate => trans,trans-Farnesyl diphosphate. Geranyl diphosphate + Isopentenyl diphosphate <=> Diphosphate + trans,trans-Farnesyl diphosphate (R02003, EC 2.5.1.10). Catalysed by farnesyl diphosphate synthase: 141055666; geranylgeranyl diphosphate synthase, type III: GGPS1.
3) trans,trans-Farnesyl diphosphate + Isopentenyl diphosphate => Geranylgeranyl diphosphate. trans,trans-Farnesyl diphosphate + Isopentenyl diphosphate <=> Diphosphate + Geranylgeranyl diphosphate (R02061, EC 2.5.1.29). Catalysed by geranylgeranyl diphosphate synthase, type III: GGPS1.

Further reactions
  trans,trans-Farnesyl diphosphate => ditrans,polycis-Polyprenyl diphosphate. trans,trans-Farnesyl diphosphate + n Isopentenyl diphosphate <=> ditrans,polycis-Polyprenyl diphosphate + n Diphosphate (R05556, EC 2.5.1.87). Catalysed by ditrans,polycis-polyprenyl diphosphate synthase: DHDDS (141076317); dehydrodolichyl diphosphate syntase complex subunit NUS1: NUS1 (141089488).
  trans,trans-Farnesyl diphosphate => all-trans-Decaprenyl diphosphate. trans,trans-Farnesyl diphosphate + 7 Isopentenyl diphosphate <=> all-trans-Decaprenyl diphosphate + 7 Diphosphate (R09249, EC 2.5.1.91). Catalysed by decaprenyl-diphosphate synthase subunit 1: PDSS1 (141095630); decaprenyl-diphosphate synthase subunit 2: PDSS2 (141089574).
  trans,trans-Farnesyl diphosphate => S-Farnesyl protein. trans,trans-Farnesyl diphosphate + Protein-cysteine <=> S-Farnesyl protein + Diphosphate (R09844, EC 2.5.1.58). Catalysed by protein farnesyltransferase subunit beta: FNTB (141058030); protein farnesyltransferase/geranylgeranyltransferase type-1 subunit alpha: FNTA (141047845).
  S-Farnesyl protein => Protein C-terminal S-farnesyl-L-cysteine. S-Farnesyl protein + H2O <=> Protein C-terminal S-farnesyl-L-cysteine + Peptide (R09845, EC 3.4.24.84). Catalysed by STE24 endopeptidase: ZMPSTE24 (141086667); intramembrane prenyl-peptidase: RCE1 (141058442).
  Protein C-terminal S-farnesyl-L-cysteine => Protein C-terminal S-farnesyl-L-cysteine methyl ester. S-Adenosyl-L-methionine + Protein C-terminal S-farnesyl-L-cysteine <=> S-Adenosyl-L-homocysteine + Protein C-terminal S-farnesyl-L-cysteine methyl ester (R04496, EC 2.1.1.100). Catalysed by protein-S-isoprenylcysteine O-methyltransferase: ICMT (141074208).
  Farnesylcysteine => 2-trans,6-trans-Farnesal. Farnesylcysteine + Oxygen + H2O <=> 2-trans,6-trans-Farnesal + L-Cysteine + Hydrogen peroxide (R09562, EC 1.8.3.5, 1.8.3.6). Catalysed by prenylcysteine oxidase / farnesylcysteine lyase: PCYOX1 (141084380).

Modules complete in this genome
  C10-C20 isoprenoid biosynthesis, non-plant eukaryotes (M00367)
  C5 isoprenoid biosynthesis, mevalonate pathway (M00095)
